Riboflavin metabolism - Acetobacterium wieringae
KEGG pathway awi00740
Organism: Acetobacterium wieringae (Prokaryotes > Bacteria > Clostridia > Acetobacterium)
Genes are placed on KEGG's reference pathway by orthology. The organism may not use every step.
Only part of this genome's gene assignments is listed here.
Class: Metabolism > Metabolism of cofactors and vitamins

Riboflavin biosynthesis, plants and bacteria, GTP => riboflavin/FMN/FAD (module M00125, partly present)
1. GTP => 2,5-Diamino-6-(5-phospho-D-ribosylamino)pyrimidin-4(3H)-one. GTP + 4 H2O <=> Formate + 2,5-Diamino-6-(5-phospho-D-ribosylamino)pyrimidin-4(3H)-one + 2 Orthophosphate (R00425, EC 3.5.4.25). Catalysed by 3,4-dihydroxy 2-butanone 4-phosphate synthase / GTP cyclohydrolase II: CHL1_000035.
2. 2,5-Diamino-6-(5-phospho-D-ribosylamino)pyrimidin-4(3H)-one => 5-Amino-6-(5'-phosphoribosylamino)uracil. 2,5-Diamino-6-(5-phospho-D-ribosylamino)pyrimidin-4(3H)-one + H2O <=> 5-Amino-6-(5'-phosphoribosylamino)uracil + Ammonia (R03459, EC 3.5.4.26). Catalysed by diaminohydroxyphosphoribosylaminopyrimidine deaminase / 5-amino-6-(5-phosphoribosylamino)uracil reductase: ribD (CHL1_000033).
3. 5-Amino-6-(5'-phosphoribosylamino)uracil => 5-Amino-6-(5'-phospho-D-ribitylamino)uracil. 5-Amino-6-(5'-phospho-D-ribitylamino)uracil + NADP+ <=> 5-Amino-6-(5'-phosphoribosylamino)uracil + NADPH + H+ (R03458, EC 1.1.1.193). Catalysed by diaminohydroxyphosphoribosylaminopyrimidine deaminase / 5-amino-6-(5-phosphoribosylamino)uracil reductase: ribD.
4. 5-Amino-6-(5'-phospho-D-ribitylamino)uracil => 5-Amino-6-(1-D-ribitylamino)uracil. Reaction R07280.
5. New starting compound: D-Ribulose 5-phosphate => L-3,4-Dihydroxybutan-2-one 4-phosphate. D-Ribulose 5-phosphate <=> L-3,4-Dihydroxybutan-2-one 4-phosphate + Formate (R07281, EC 4.1.99.12). Catalysed by 3,4-dihydroxy 2-butanone 4-phosphate synthase / GTP cyclohydrolase II: CHL1_000035.
6. 5-Amino-6-(1-D-ribitylamino)uracil + L-3,4-Dihydroxybutan-2-one 4-phosphate => 6,7-Dimethyl-8-(D-ribityl)lumazine. 5-Amino-6-(1-D-ribitylamino)uracil + L-3,4-Dihydroxybutan-2-one 4-phosphate <=> 6,7-Dimethyl-8-(D-ribityl)lumazine + 2 H2O + Orthophosphate (R04457, EC 2.5.1.78). Catalysed by 6,7-dimethyl-8-ribityllumazine synthase: ribE (CHL1_000036).
7. 6,7-Dimethyl-8-(D-ribityl)lumazine => Riboflavin. 2 6,7-Dimethyl-8-(D-ribityl)lumazine <=> Riboflavin + 5-Amino-6-(1-D-ribitylamino)uracil (R00066, EC 2.5.1.9). Catalysed by riboflavin synthase: CHL1_000034.
8. Riboflavin => FMN. ATP + Riboflavin <=> ADP + FMN (R00549, EC 2.7.1.26). Catalysed by riboflavin kinase / FMN adenylyltransferase: CHL1_001757.
9. FMN => FAD. ATP + FMN <=> Diphosphate + FAD (R00161, EC 2.7.7.2). Catalysed by riboflavin kinase / FMN adenylyltransferase: CHL1_001757.

Further reactions
  Dimethylallyl phosphate + Reduced FMN => Prenylated FMNH2. Dimethylallyl phosphate + Reduced FMN <=> Prenylated FMNH2 + Orthophosphate (R11225, EC 2.5.1.129). Catalysed by flavin prenyltransferase: CHL1_000350.
  Dimethylallyl diphosphate => Dimethylallyl phosphate. Dimethylallyl diphosphate + H2O <=> Dimethylallyl phosphate + Orthophosphate (R12896, EC 3.6.1.-). Catalysed by ADP-ribose diphosphatase: CHL1_002808.
  Prenol => Dimethylallyl phosphate. Prenol + ATP <=> Dimethylallyl phosphate + ADP (R12897, EC 2.7.1.-). Catalysed by hydroxyethylthiazole kinase: thiM (CHL1_003255).
